Organism: Solanum lycopersicum
Source: MapMan bin assignment (PLAZA 5.0)

Genes assigned to this bin (1):
- TIG (trigger factor-like protein TIG, Chloroplastic)

MapMan bin: Protein modification > protein folding > nascent polypeptide chaperone (TF)
Identifier: 18.13.3
Parent bin: Protein modification > protein folding
